Negative feedback regulation of MAPK pathway

Organism: Xenopus tropicalis
Source: Reactome R-XTR-5674499

Inferred computationally, by protein orthology, from the curated human pathway; names of forms and residue numbers follow that pathway's proteins.

Evidence (PubMed): 19219045, 21177493, 14654779, 15664191, 7478553, 16508002, 8626428, 21613978, 19933846

Parent pathway: Negative regulation of MAPK pathway

Steps:

1. Activated MAPK phosphorylates RAF1
Inputs: p-S338,Y341,T491,S494,S621 RAF1 (raf1) [plasma membrane] + 6 ATP [cytosol]
Outputs: 6 ADP [cytosol] + phospho-hyperphosphorylated RAF1 (raf1) [plasma membrane]
Enzyme or catalyst: p-T,Y MAPK monomers and dimers [cytosol], protein serine/threonine kinase activity (EC 2.7.11.-)
Where:
  p-S338,Y341,T491,S494,S621 RAF1 (raf1): with O-phospho-L-serine at 621, O4'-phospho-L-tyrosine at 341, O-phospho-L-serine at 338, O-phospho-L-threonine at 491, O-phospho-L-serine at 494
  phospho-hyperphosphorylated RAF1 (raf1): with O-phospho-L-serine at 621, O4'-phospho-L-tyrosine at 341, O-phospho-L-serine at 338, O-phospho-L-threonine at 491, O-phospho-L-serine at 494, O-phospho-L-serine at 29, O-phospho-L-serine at 43, O-phospho-L-serine at 259, O-phospho-L-serine at 296, O-phospho-L-serine at 301, O-phospho-L-serine at 642
  p-T,Y MAPK monomers and dimers = any of p-T185,Y187 MAPK1 dimer, p-T185,Y187-MAPK1 (mapk1)
  p-T185,Y187 MAPK1 dimer = complex of 2 p-T185,Y187-MAPK1 (mapk1)
  p-T185,Y187-MAPK1 (mapk1): with O-phospho-L-threonine at 185, O4'-phospho-L-tyrosine at 187
Evidence (PubMed): 15664191, 20674547

Members (2): mapk1, raf1